# DNA replication - Dyadobacter fanqingshengii
KEGG pathway dfq03030
Organism: Dyadobacter fanqingshengii (Prokaryotes > Bacteria > Bacteroidota > Dyadobacter)
Genes are placed on KEGG's reference pathway by orthology. The organism may not use every step.
Class: Genetic Information Processing > Replication and repair

[Genes]
  NFI81_19135: 3'-5' exonuclease [K02342; EC 2.7.7.7]
  NFI81_05320: 3'-5' exonuclease [K02342; EC 2.7.7.7]
  dnaE (NFI81_07160): DNA polymerase III subunit alpha [K02337; EC 2.7.7.7]
  dnaE (NFI81_13780): DNA polymerase III subunit alpha [K02337; EC 2.7.7.7]
  dnaE (NFI81_18720): DNA polymerase III subunit alpha [K02337; EC 2.7.7.7]
  NFI81_13730: DNA polymerase III subunit gamma/tau [K02343; EC 2.7.7.7]
  NFI81_22315: DNA polymerase III subunit delta [K02341; EC 2.7.7.7]
  holA (NFI81_05720): DNA polymerase III subunit delta [K02340; EC 2.7.7.7]
  dnaN (NFI81_20035): DNA polymerase III subunit beta [K02338; EC 2.7.7.7]
  dnaB (NFI81_05680): replicative DNA helicase [K02314; EC 5.6.2.3]
  dnaG (NFI81_21740): DNA primase [K02316; EC 2.7.7.101]
  NFI81_16130: single-stranded DNA-binding protein [K03111]
  NFI81_17915: single-stranded DNA-binding protein [K03111]
  NFI81_12835: ribonuclease H family protein [K03469; EC 3.1.26.4]
  NFI81_19420: ribonuclease HII [K03470; EC 3.1.26.4]
  polA (NFI81_05570): DNA polymerase I [K02335; EC 2.7.7.7]
  ligA (NFI81_12870): NAD-dependent DNA ligase LigA [K01972; EC 6.5.1.2]
